Vitamin B6 metabolism - Loktanella salsilacus
KEGG pathway lsal00750
Organism: Loktanella salsilacus (Prokaryotes > Bacteria > Alphaproteobacteria > Loktanella)
Genes are placed on KEGG's reference pathway by orthology. The organism may not use every step.
Class: Metabolism > Metabolism of cofactors and vitamins

Pyridoxal phosphate biosynthesis, erythrose-4P => pyridoxal-P (module M00124, partly present):
1) D-Erythrose 4-phosphate <=> 4-Phospho-D-erythronate. Reaction R01825. No gene is listed for this step.
2) 4-Phospho-D-erythronate <=> 2-Oxo-3-hydroxy-4-phosphobutanoate. Reaction R04210. No gene is listed for this step.
3) 2-Oxo-3-hydroxy-4-phosphobutanoate <=> O-Phospho-4-hydroxy-L-threonine. O-Phospho-4-hydroxy-L-threonine + 2-Oxoglutarate <=> 2-Oxo-3-hydroxy-4-phosphobutanoate + L-Glutamate (R05085, EC 2.6.1.52). Catalysed by phosphoserine aminotransferase: KBK07_14760.
4) O-Phospho-4-hydroxy-L-threonine => 2-Amino-3-oxo-4-phosphonooxybutyrate. O-Phospho-4-hydroxy-L-threonine + NAD+ <=> 2-Amino-3-oxo-4-phosphonooxybutyrate + NADH + H+ (R05681, EC 1.1.1.262). Catalysed by 4-hydroxythreonine-4-phosphate dehydrogenase: pdxA (KBK07_07315).
5) 2-Amino-3-oxo-4-phosphonooxybutyrate => 3-Amino-2-oxopropyl phosphate. 2-Amino-3-oxo-4-phosphonooxybutyrate <=> 3-Amino-2-oxopropyl phosphate + CO2 (R07406, EC 1.1.1.262). Catalysed by 4-hydroxythreonine-4-phosphate dehydrogenase: pdxA.
6) 3-Amino-2-oxopropyl phosphate => Pyridoxine phosphate. 3-Amino-2-oxopropyl phosphate + 1-Deoxy-D-xylulose 5-phosphate <=> Pyridoxine phosphate + Orthophosphate + 2 H2O (R05838, EC 2.6.99.2). Catalysed by pyridoxine 5-phosphate synthase: KBK07_00650.
7) Pyridoxine phosphate => Pyridoxal phosphate. Pyridoxine phosphate + Oxygen <=> Hydrogen peroxide + Pyridoxal phosphate (R00278, EC 1.4.3.5). Catalysed by pyridoxamine 5'-phosphate oxidase: pdxH (KBK07_05975), KBK07_14735.

Further reactions:
  O-Phospho-4-hydroxy-L-threonine => 4-Hydroxy-L-threonine. O-Phospho-4-hydroxy-L-threonine + H2O <=> 4-Hydroxy-L-threonine + Orthophosphate (R05086, EC 4.2.3.1). Catalysed by threonine synthase: KBK07_12905.
  Pyridoxine <=> Pyridoxal. Pyridoxine + Oxygen <=> Pyridoxal + Hydrogen peroxide (R01711, EC 1.4.3.5). Catalysed by pyridoxamine 5'-phosphate oxidase: pdxH, KBK07_14735.
  Pyridoxamine phosphate => Pyridoxal phosphate. Pyridoxamine phosphate + H2O + Oxygen <=> Pyridoxal phosphate + Ammonia + Hydrogen peroxide (R00277, EC 1.4.3.5). Catalysed by pyridoxamine 5'-phosphate oxidase: pdxH, KBK07_14735.
  Pyridoxamine <=> Pyridoxal. Pyridoxamine + H2O + Oxygen <=> Pyridoxal + Ammonia + Hydrogen peroxide (R01710, EC 1.4.3.5). Catalysed by pyridoxamine 5'-phosphate oxidase: pdxH, KBK07_14735.
